Pathway: Pentose and glucuronate interconversions - Mesotoga infera
KEGG pathway minf00040
Organism: Mesotoga infera (Prokaryotes > Bacteria > Thermotogota > Mesotoga)
Derived from the reference map by orthology, which does not show that the pathway is active here.
Class: Metabolism > Carbohydrate metabolism

Reactions:
Xylitol <=> D-Xylulose. Xylitol + NAD+ <=> D-Xylulose + NADH + H+ (R01896, EC 1.1.1.14). Catalysed by L-iditol 2-dehydrogenase: MESINF_1403, MESINF_1556.
D-Xylulose <=> D-Xylulose 5-phosphate. ATP + D-Xylulose <=> ADP + D-Xylulose 5-phosphate (R01639, EC 2.7.1.17). Catalysed by xylulokinase: MESINF_0113, MESINF_1296, MESINF_1380, MESINF_1398.
D-Glucose 1-phosphate => UDP-glucose. UTP + D-Glucose 1-phosphate <=> Diphosphate + UDP-glucose (R00289, EC 2.7.7.9). Catalysed by UTP---glucose-1-phosphate uridylyltransferase: MESINF_0076.
L-Xylulose <=> L-Xylulose 1-phosphate. ATP + L-Xylulose <=> ADP + L-Xylulose 1-phosphate (R01902, EC 2.7.1.5). Catalysed by rhamnulokinase: MESINF_0966.
D-Xylose <=> D-Xylulose (R01432, EC 5.3.1.5). Catalysed by xylose isomerase: xylA (MESINF_0112).
D-Ribulose 5-phosphate <=> D-Xylulose 5-phosphate (R01529, EC 5.1.3.1). Catalysed by ribulose-phosphate 3-epimerase: rpe (MESINF_0390).
D-Arabinose <=> D-Ribulose (R01577, EC 5.3.1.3). Catalysed by L-fucose/D-arabinose isomerase: MESINF_0969.
D-Ribulose <=> D-Ribulose 5-phosphate. ATP + D-Ribulose <=> ADP + D-Ribulose 5-phosphate (R01526, EC 2.7.1.16). Catalysed by ribulokinase: MESINF_2713.
D-Ribulose => D-Ribulose 1-phosphate. ATP + D-Ribulose <=> ADP + D-Ribulose 1-phosphate (R12695, EC 2.7.1.51). Catalysed by L-fuculokinase: MESINF_0857.
D-Ribulose 1-phosphate <=> Glycerone phosphate + Glycolaldehyde (R12696, EC 4.1.2.17). Catalysed by L-fuculose-phosphate aldolase: MESINF_1103, MESINF_1295, MESINF_1323.
L-Arabinose <=> L-Ribulose (R01761, EC 5.3.1.4). Catalysed by L-arabinose isomerase: araA (MESINF_1469).
L-Ribulose <=> L-Ribulose 5-phosphate. ATP + L-Ribulose <=> ADP + L-Ribulose 5-phosphate (R02439, EC 2.7.1.16). Catalysed by ribulokinase: MESINF_2713.
L-Ribulose 5-phosphate <=> D-Xylulose 5-phosphate (R05850, EC 5.1.3.4). Catalysed by L-ribulose-5-phosphate 4-epimerase: ulaF (MESINF_1468).
